MapMan bin: Polyamine metabolism
Species: Beta vulgaris
Database: MapMan bin assignment (PLAZA 5.0)
Identifier: 8
Child terms with annotated genes: Polyamine metabolism > putrescine biosynthesis (4); Polyamine metabolism > spermidine biosynthesis (7); Polyamine metabolism > cadaverine biosynthesis (8); Polyamine metabolism > polyamine conjugation (5); Polyamine metabolism > polyamine degradation (10)

Polyamine metabolism > putrescine biosynthesis (4):
EL10Ac5g11213, EL10Ac9g21627, EL10Ac7g15831, EL10Ac2g04735

Polyamine metabolism > spermidine biosynthesis (7):
EL10Ac6g14587, EL10Ac6g13656, EL10Ac8g18893, EL10Ac2g03797, EL10Ac3g06430, EL10Ac3g05325, EL10Ac8g18892

Polyamine metabolism > cadaverine biosynthesis (8):
EL10Ac2g03630, EL10Ac2g03631, EL10Ac2g03632, EL10Ac2g03633, EL10Ac2g03634, EL10Ac2g04866, EL10Ac2g04868, EL10Ac6g13794

Polyamine metabolism > polyamine conjugation (5):
EL10Ac2g04869, EL10Ac2g02683, EL10Ac3g07370, EL10Ac2g04876, EL10Ac2g04865

Polyamine metabolism > polyamine degradation (10):
EL10Ac2g04354, EL10Ac3g06429, EL10Ac4g08909, EL10Ac5g12974, EL10Ac5g12976, EL10Ac5g12981, EL10Ac5g12982, EL10Ac7g18110, EL10Ac8g19219, EL10Ac9g22876
